coenzyme A biosynthesis I (prokaryotic)

Organism: Zea mays Ki11
Source: MaizeGDB_E2P2_Ki11 E2P2 pathway table (computationally predicted pathway/genome database)

Reactions in order:
1. (R)-4'-phosphopantothenate + L-cysteine + CTP => (R)-4'-phosphopantothenoyl-L-cysteine + diphosphate + CMP + H+ (EC 6.3.2.5; P-PANTOCYSLIG-RXN)
   enzyme: phosphopantothenate--cysteine ligase (CTP), encoded by Zm00030ab183420, Zm00030ab418650
2. H+ + (R)-4'-phosphopantothenoyl-L-cysteine => 4'-phosphopantetheine + CO2 (EC 4.1.1.36; P-PANTOCYSDECARB-RXN)
   enzyme: phosphopantothenoylcysteine decarboxylase, encoded by Zm00030ab005500, Zm00030ab120570, Zm00030ab376310
3. H+ + 4'-phosphopantetheine + ATP => 3'-dephospho-CoA + diphosphate (EC 2.7.7.3; PANTEPADENYLYLTRAN-RXN)
   enzyme: pantetheine-phosphate adenylyltransferase, encoded by Zm00030ab232630, Zm00030ab302320
4. 3'-dephospho-CoA + ATP => coenzyme A + ADP + H+ (EC 2.7.1.24; DEPHOSPHOCOAKIN-RXN)
   enzyme: dephospho-CoA kinase, encoded by Zm00030ab041040, Zm00030ab343530

Genes (9): Zm00030ab183420, Zm00030ab418650, Zm00030ab005500, Zm00030ab120570, Zm00030ab376310, Zm00030ab232630, Zm00030ab302320, Zm00030ab041040, Zm00030ab343530

Identifier: COA-PWY
Synonyms: CoA biosynthesis
Pathway class: Coenzyme A Biosynthesis
Linked pathways: (R)-4'-phosphopantothenate -> phosphopantothenate biosynthesis I; 3'-dephospho-CoA -> citrate lyase activation
Evidence in the reference record: experimental

Summary (from the reference record of this pathway):
General background: Coenzyme A (CoA) is a cofactor of ubiquitous occurrence in plants, bacteria and animals needed in a large number of enzymatic reactions central to intermediary metabolism, including the oxidation of fatty acids, carbohydrates, and amino acids. Coenzyme A is the common acyl carrier in prokaryotic and eukaryotic cells required for a multitude of reactions for both biosynthetic and degradative pathways amongst others forming derivatives that are key intermediates in energy metabolism [PMID 16415216]. The biosynthesis of CoA is of equal importance with regard to its recognition as a target for antibacterial drug discovery and to the association of human neurodegenerative disorder with mutations in pantothenate kinase [PMID 15893380]. About the pathway: The biosynthesis of CoA is carried out from pantothenate in five enzymatic steps. All of the enzymes involved have been recently identified in Arabidopsis thaliana and the metabolic sequence confirmed in vitro by combining the recombinant enzymes [PMID 12860978]. Pantothenate kinase, the enzyme catalyzing the first step, phosphorylates 4'-phosphopantothenate to 4'-phosphopantothenate followed by the addition of cysteine resulting in the formation of (R)-4'-phospho-N-pantothenoylcysteine (PPC). PPC is decarboxylated in the next reaction to 4'-phosphopantetheine and then in two successive reactions converted to CoA by the enzymatic action of 4'-phosphopantetheine adenylyltransferase and dephospho-CoA kinase [PMID 12860978] [PMID 12614618]. The reactions in the biosynthetic route towards CoA parallel the reaction sequence obtained in bacteria but differ regarding the functionality of the involved enzymes. In plants every step is catalyzed by single monofunctional enzymes, whereas in bacteria and mammals bifunctional enzymes are employed [PMID 16415216].
